# Novobiocin biosynthesis - Hydrogenimonas thermophila
KEGG pathway htm00401
Organism: Hydrogenimonas thermophila (Prokaryotes > Bacteria > Campylobacterota > Hydrogenimonas)
Derived from the reference map by orthology, which does not show that the pathway is active here.
Class: Metabolism > Biosynthesis of other secondary metabolites

Reactions
  L-Tyrosine <=> 3-(4-Hydroxyphenyl)pyruvate. L-Tyrosine + 2-Oxoglutarate <=> 3-(4-Hydroxyphenyl)pyruvate + L-Glutamate (R00734, EC 2.6.1.1, 2.6.1.9). Catalysed by aspartate aminotransferase: RZR91_05570; histidinol-phosphate aminotransferase: hisC (RZR91_02160).
  Prephenate => 3-(4-Hydroxyphenyl)pyruvate. Prephenate + NAD+ <=> 3-(4-Hydroxyphenyl)pyruvate + CO2 + NADH + H+ (R01728, EC 1.3.1.12). Catalysed by prephenate dehydrogenase: RZR91_02290.
